Organism: Trypanosoma equiperdum. Proteins placed by automatic annotation (unreviewed entries).

Other members. Genes: TEOVI_000773100 (A0A1G4I7J1)

Pathway: glycerol degradation via glycerol kinase pathway (polyol metabolism) in Trypanosoma equiperdum.
